Organism: Lupinus albus
Source: MapMan bin assignment (PLAZA 5.0)

Genes assigned to this bin (2):
- Lalb_Chr10g0106571
- Lalb_Chr10g0106581

MapMan bin: Cell cycle organisation > mitosis and meiosis > metaphase to anaphase transition > Anaphase-Promoting Complex/Cyclosome (APC/C)-dependent ubiquitination > APC/C E3 ubiquitin protein ligase complex > platform subcomplex > component APC5
Identifier: 13.3.3.1.1.1.3
Parent bin: Cell cycle organisation > mitosis and meiosis > metaphase to anaphase transition > Anaphase-Promoting Complex/Cyclosome (APC/C)-dependent ubiquitination > APC/C E3 ubiquitin protein ligase complex > platform subcomplex
